Organism: Acidianus sulfidivorans JP7. Proteins placed by automatic annotation (unreviewed entries).

Sub-pathway: D-glyceraldehyde 3-phosphate from glycerone phosphate
Step 1 of 1: triose-phosphate isomerase (EC 5.3.1.1). Genes: tpiA (DFR86_07360, A0A2U9IMX9)
  D-glyceraldehyde 3-phosphate = dihydroxyacetone phosphate [RHEA:18585]

Sub-pathway: pyruvate from D-glyceraldehyde 3-phosphate
Step 1 of 5: glyceraldehyde-3-phosphate dehydrogenase (phosphorylating) (EC 1.2.1.12); glyceraldehyde-3-phosphate dehydrogenase (NAD(P)(+)) (phosphorylating) (EC 1.2.1.59). Genes: gap (DFR86_09320, A0A2U9IP14)
  D-glyceraldehyde 3-phosphate + phosphate + NAD(+) = (2R)-3-phospho-glyceroyl phosphate + NADH + H(+) [RHEA:10300]
  D-glyceraldehyde 3-phosphate + phosphate + NADP(+) = (2R)-3-phospho-glyceroyl phosphate + NADPH + H(+) [RHEA:10296]
Step 2 of 5: phosphoglycerate kinase (EC 2.7.2.3). Genes: pgk (DFR86_09325, A0A2U9IQL5)
  (2R)-3-phosphoglycerate + ATP = (2R)-3-phospho-glyceroyl phosphate + ADP [RHEA:14801]
Step 3 of 5: phosphoglycerate mutase (2,3-diphosphoglycerate-dependent) (EC 5.4.2.11); phosphoglycerate mutase (2,3-diphosphoglycerate-independent) (EC 5.4.2.12). Genes: apgM (DFR86_06040, A0A2U9IMK9)
  (2R)-2-phosphoglycerate = (2R)-3-phosphoglycerate [RHEA:15901]
Step 4 of 5: phosphopyruvate hydratase (EC 4.2.1.11). Genes: eno (DFR86_09425, A0A2U9IP06)
  (2R)-2-phosphoglycerate = phosphoenolpyruvate + H2O [RHEA:10164]
Step 5 of 5: pyruvate kinase (EC 2.7.1.40). Genes: pyk (DFR86_02790, A0A2U9IKN1), pyk (DFR86_04565, A0A2U9ILK4)
  pyruvate + ATP = phosphoenolpyruvate + ADP + H(+) [RHEA:18157]

Pathway: glycolysis (carbohydrate degradation) in Acidianus sulfidivorans JP7.
